A KEGG organism pathway
Organism: Hoeflea alexandrii (Prokaryotes > Bacteria > Alphaproteobacteria > Hoeflea)
The steps and any description are KEGG's general ones. This genome's genes are matched to them by orthology.
Only part of this genome's gene assignments is listed here.

[Reactions]
- Acetyl-CoA <=> Acetoacetyl-CoA. 2 Acetyl-CoA <=> CoA + Acetoacetyl-CoA (R00238, EC 2.3.1.9). Catalysed by acetyl-CoA C-acetyltransferase: ABWH89_04625, ABWH89_18960.
- Acetoacetate <=> (R)-3-Hydroxybutanoate. (R)-3-Hydroxybutanoate + NAD+ <=> Acetoacetate + NADH + H+ (R01361, EC 1.1.1.30). Catalysed by 3-hydroxybutyrate dehydrogenase: ABWH89_19980.
- Acetoacetate => Acetoacetyl-CoA. ATP + Acetoacetate + CoA <=> AMP + Diphosphate + Acetoacetyl-CoA (R01357, EC 6.2.1.16). Catalysed by acetoacetyl-CoA synthetase: ABWH89_22665.
- Succinate <=> Fumarate. Quinone + Succinate <=> Hydroquinone + Fumarate (R02164, EC 1.3.5.1). Catalysed by succinate dehydrogenase flavoprotein subunit: sdhA (ABWH89_04065); succinate dehydrogenase iron-sulfur subunit: ABWH89_04070; succinate dehydrogenase membrane anchor subunit: sdhD (ABWH89_04060).
- Pyruvate => (S)-2-Acetolactate. (S)-2-Acetolactate + CO2 <=> 2 Pyruvate (R00226, EC 2.2.1.6). Catalysed by acetolactate synthase I/III small subunit: ilvN (ABWH89_18550).
- (R)-Acetoin <=> (R,R)-Butane-2,3-diol. (R,R)-Butane-2,3-diol + NAD+ <=> (R)-Acetoin + NADH + H+ (R02946, EC 1.1.1.4). Catalysed by meso-butanediol dehydrogenase / (S,S)-butanediol dehydrogenase / diacetyl reductase: ABWH89_21790.
- Diacetyl => (R)-Acetoin. (R)-Acetoin + NAD+ <=> Diacetyl + NADH + H+ (R02855, EC 1.1.1.303). Catalysed by meso-butanediol dehydrogenase / (S,S)-butanediol dehydrogenase / diacetyl reductase: ABWH89_21790.
- Diacetyl => (S)-Acetoin. Diacetyl + NADH + H+ <=> (S)-Acetoin + NAD+ (R09078, EC 1.1.1.304). Catalysed by meso-butanediol dehydrogenase / (S,S)-butanediol dehydrogenase / diacetyl reductase: ABWH89_21790.
- (S)-Acetoin <=> (S,S)-Butane-2,3-diol. (S,S)-Butane-2,3-diol + NAD+ <=> (S)-Acetoin + NADH + H+ (R03707, EC 1.1.1.76). Catalysed by meso-butanediol dehydrogenase / (S,S)-butanediol dehydrogenase / diacetyl reductase: ABWH89_21790.
- meso-2,3-Butanediol <=> (R)-Acetoin. meso-2,3-Butanediol + NAD+ <=> (R)-Acetoin + NADH + H+ (R10505, EC 1.1.1.-). Catalysed by meso-butanediol dehydrogenase / (S,S)-butanediol dehydrogenase / diacetyl reductase: ABWH89_21790.

This pathway is Butanoate metabolism - Hoeflea alexandrii.
KEGG pathway hoax00650
Class: Metabolism > Carbohydrate metabolism
